(R)-pantothenate biosynthesis in Laetiporus sulphureus 93-53

Class: Cofactor biosynthesis. Proteins placed by automatic annotation (unreviewed entries).

Sub-pathway: (R)-pantoate from 3-methyl-2-oxobutanoate
Step 1 of 2: 3-methyl-2-oxobutanoate hydroxymethyltransferase (EC 2.1.2.11). Genes: LAESUDRAFT_682338 (A0A165DGU4)
  (6R)-5,10-methylene-5,6,7,8-tetrahydrofolate + 3-methyl-2-oxobutanoate + H2O = 2-dehydropantoate + (6S)-5,6,7,8-tetrahydrofolate [RHEA:11824]

Sub-pathway: (R)-pantothenate from (R)-pantoate and beta-alanine
Step 1 of 1: pantoate--beta-alanine ligase (AMP-forming) (EC 6.3.2.1). Genes: LAESUDRAFT_725219 (A0A165ELG7)
  (R)-pantoate + beta-alanine + ATP = (R)-pantothenate + AMP + diphosphate + H(+) [RHEA:10912]
